# Valine, leucine and isoleucine degradation - Oleiharenicola sp. Vm1
KEGG pathway olv00280
Organism: Oleiharenicola sp. Vm1 (Prokaryotes > Bacteria > Verrucomicrobiota > Oleiharenicola)
Derived from the reference map by orthology, which does not show that the pathway is active here.
Only part of this genome's gene assignments is listed here.
Class: Metabolism > Amino acid metabolism

Reactions
  L-Leucine <=> 4-Methyl-2-oxopentanoate. L-Leucine + 2-Oxoglutarate <=> 4-Methyl-2-oxopentanoate + L-Glutamate (R01090, EC 2.6.1.42). Catalysed by branched-chain amino acid aminotransferase: ilvE (ACMYLB_11835).
  4-Methyl-2-oxopentanoate + Thiamin diphosphate => 3-Methyl-1-hydroxybutyl-ThPP. 4-Methyl-2-oxopentanoate + Thiamin diphosphate <=> 3-Methyl-1-hydroxybutyl-ThPP + CO2 (R07601, EC 1.2.4.4). Catalysed by 2-oxoisovalerate dehydrogenase E1 component: ACMYLB_04020, ACMYLB_15305.
  3-Methyl-1-hydroxybutyl-ThPP + Enzyme N6-(lipoyl)lysine <=> [Dihydrolipoyllysine-residue (2-methylpropanoyl)transferase] S-(3-methylbutanoyl)dihydrolipoyllysine + Thiamin diphosphate (R07602, EC 1.2.4.4). Catalysed by 2-oxoisovalerate dehydrogenase E1 component: ACMYLB_04020, ACMYLB_15305.
  3-Methyl-2-oxobutanoic acid + Thiamin diphosphate => 2-Methyl-1-hydroxypropyl-ThPP. 3-Methyl-2-oxobutanoic acid + Thiamin diphosphate <=> 2-Methyl-1-hydroxypropyl-ThPP + CO2 (R07599, EC 1.2.4.4). Catalysed by 2-oxoisovalerate dehydrogenase E1 component: ACMYLB_04020, ACMYLB_15305.
  2-Methyl-1-hydroxypropyl-ThPP + Enzyme N6-(lipoyl)lysine <=> [Dihydrolipoyllysine-residue (2-methylpropanoyl)transferase] S-(2-methylpropanoyl)dihydrolipoyllysine + Thiamin diphosphate (R07600, EC 1.2.4.4). Catalysed by 2-oxoisovalerate dehydrogenase E1 component: ACMYLB_04020, ACMYLB_15305.
  (S)-3-Methyl-2-oxopentanoic acid + Thiamin diphosphate => 2-Methyl-1-hydroxybutyl-ThPP. (S)-3-Methyl-2-oxopentanoic acid + Thiamin diphosphate <=> 2-Methyl-1-hydroxybutyl-ThPP + CO2 (R07603, EC 1.2.4.4). Catalysed by 2-oxoisovalerate dehydrogenase E1 component: ACMYLB_04020, ACMYLB_15305.
  Enzyme N6-(lipoyl)lysine + 2-Methyl-1-hydroxybutyl-ThPP => [Dihydrolipoyllysine-residue (2-methylpropanoyl)transferase] S-(2-methylbutanoyl)dihydrolipoyllysine + Thiamin diphosphate. 2-Methyl-1-hydroxybutyl-ThPP + Enzyme N6-(lipoyl)lysine <=> [Dihydrolipoyllysine-residue (2-methylpropanoyl)transferase] S-(2-methylbutanoyl)dihydrolipoyllysine + Thiamin diphosphate (R07604, EC 1.2.4.4). Catalysed by 2-oxoisovalerate dehydrogenase E1 component: ACMYLB_04020, ACMYLB_15305.
  L-Valine <=> 3-Methyl-2-oxobutanoic acid. L-Valine + 2-Oxoglutarate <=> 3-Methyl-2-oxobutanoic acid + L-Glutamate (R01214, EC 2.6.1.42). Catalysed by branched-chain amino acid aminotransferase: ilvE.
  L-Isoleucine <=> (S)-3-Methyl-2-oxopentanoic acid. L-Isoleucine + 2-Oxoglutarate <=> (S)-3-Methyl-2-oxopentanoic acid + L-Glutamate (R02199, EC 2.6.1.42). Catalysed by branched-chain amino acid aminotransferase: ilvE.
